A KEGG organism pathway
Organism: Ottowia sp. oral taxon 894 (Prokaryotes > Bacteria > Betaproteobacteria > Ottowia)
Derived from the reference map by orthology, which does not show that the pathway is active here.

[Genes]
rpoB (ADJ79_05985): DNA-directed RNA polymerase subunit beta [K03043; EC 2.7.7.6]
ADJ79_05980: DNA-directed RNA polymerase subunit beta' [K03046; EC 2.7.7.6]
ADJ79_07510: DNA-directed RNA polymerase subunit alpha [K03040; EC 2.7.7.6]
ADJ79_12070: DNA-directed RNA polymerase subunit omega [K03060; EC 2.7.7.6]

The pathway described above: RNA polymerase - Ottowia sp. oral taxon 894
KEGG pathway oto03020
Class: Genetic Information Processing > Transcription
